Tricarboxylic acid cycle in Clostridium puniceum

Class: Carbohydrate metabolism. Proteins placed by automatic annotation (unreviewed entries).

Sub-pathway: isocitrate from oxaloacetate
Step 1 of 2: citrate synthase (unknown stereospecificity) (EC 2.3.3.16); citrate (Si)-synthase (EC 2.3.3.1). Genes: gltA (CLPUN_31100, A0A1S8TEC6)
  oxaloacetate + acetyl-CoA + H2O = citrate + CoA + H(+) [RHEA:16845]

Not placed at a step:
Other members. Genes: hacA (CLPUN_05940, A0A1S8TWJ7)
